# Tyrosine metabolism - Cercocebus atys (sooty mangabey)
KEGG pathway caty00350
Organism: Cercocebus atys (sooty mangabey) (Eukaryotes > Animals > Mammals > Primates)
The steps and any description are KEGG's general ones. This genome's genes are matched to them by orthology.
Class: Metabolism > Amino acid metabolism

Tyrosine degradation, tyrosine => homogentisate (module M00044, complete in this genome)
1. L-Tyrosine => 3-(4-Hydroxyphenyl)pyruvate. L-Tyrosine + 2-Oxoglutarate <=> 3-(4-Hydroxyphenyl)pyruvate + L-Glutamate (R00734, EC 2.6.1.1, 2.6.1.5). Catalysed by tyrosine aminotransferase: TAT (105578162); aspartate aminotransferase, cytoplasmic: GOT1 (105581817), GOT1L1 (105590786); aspartate aminotransferase, mitochondrial: GOT2 (105587672). Alternatively: L-Tyrosine + H2O + Oxygen <=> 3-(4-Hydroxyphenyl)pyruvate + Ammonia + Hydrogen peroxide (R00729, EC 1.4.3.2). Catalysed by L-amino-acid oxidase: IL4I1 (105595313).
2. 3-(4-Hydroxyphenyl)pyruvate => Homogentisate. 3-(4-Hydroxyphenyl)pyruvate + Oxygen <=> Homogentisate + CO2 (R02521, EC 1.13.11.27). Catalysed by 4-hydroxyphenylpyruvate dioxygenase: HPD (105591087).
3. Homogentisate => 4-Maleylacetoacetate. Homogentisate + Oxygen <=> 4-Maleylacetoacetate (R02519, EC 1.13.11.5). Catalysed by homogentisate 1,2-dioxygenase: HGD (105589748).
4. 4-Maleylacetoacetate <=> 4-Fumarylacetoacetate (R03181, EC 5.2.1.2). Catalysed by maleylacetoacetate isomerase: GSTZ1 (105590900).
5. 4-Fumarylacetoacetate => Acetoacetate + Fumarate. Acetoacetate + Fumarate <=> 4-Fumarylacetoacetate + H2O (R01364, EC 3.7.1.2). Catalysed by fumarylacetoacetase: FAH (105571551).

Catecholamine biosynthesis, tyrosine => dopamine => noradrenaline => adrenaline (module M00042, complete in this genome)
1. L-Tyrosine => 3,4-Dihydroxy-L-phenylalanine. L-Tyrosine + Oxygen <=> 3,4-Dihydroxy-L-phenylalanine + H2O (R00731, EC 1.14.18.1). Catalysed by tyrosinase: TYR (105592966). Alternatively: Tetrahydrobiopterin + L-Tyrosine + Oxygen <=> 3,4-Dihydroxy-L-phenylalanine + Dihydrobiopterin + H2O (R01815, EC 1.14.16.2). Catalysed by tyrosine 3-monooxygenase: TH (105577265).
2. 3,4-Dihydroxy-L-phenylalanine => Dopamine. 3,4-Dihydroxy-L-phenylalanine <=> Dopamine + CO2 (R02080, EC 4.1.1.28). Catalysed by aromatic-L-amino-acid/L-tryptophan decarboxylase: DDC (105588286).
3. Dopamine => L-Noradrenaline. Dopamine + 2 Ascorbate + Oxygen <=> L-Noradrenaline + 2 Monodehydroascorbate + H2O (R02535, EC 1.14.17.1). Catalysed by dopamine beta-monooxygenase: DBH (105580523).
4. L-Noradrenaline => L-Adrenaline. S-Adenosyl-L-methionine + L-Noradrenaline <=> S-Adenosyl-L-homocysteine + L-Adrenaline (R02533, EC 2.1.1.28). Catalysed by phenylethanolamine N-methyltransferase: PNMT (105579551).

Thyroid hormone biosynthesis, tyrosine => triiodothyronine/thyroxine (module M00043, complete in this genome)
1. L-Tyrosine => 3-Iodo-L-tyrosine. Hydroiodic acid + 3-Iodo-L-tyrosine <=> Iodine + L-Tyrosine (R03539, EC 1.11.1.8). Catalysed by thyroid peroxidase: TPO (105587598).
2. 3-Iodo-L-tyrosine => 3,5-Diiodo-L-tyrosine. Hydroiodic acid + 3,5-Diiodo-L-tyrosine <=> 3-Iodo-L-tyrosine + Iodine (R03973, EC 1.11.1.8). Catalysed by thyroid peroxidase: TPO.
3. 3,5-Diiodo-L-tyrosine => Triiodothyronine. 3-Iodo-L-tyrosine + 3,5-Diiodo-L-tyrosine + Hydrogen peroxide <=> Triiodothyronine + Dehydroalanine + 2 H2O (R03953, EC 1.11.1.8). Catalysed by thyroid peroxidase: TPO.
4. From the product of step 2: 3,5-Diiodo-L-tyrosine => Thyroxine. 2 3,5-Diiodo-L-tyrosine + Hydrogen peroxide <=> Thyroxine + Dehydroalanine + 2 H2O (R03208, EC 1.11.1.8). Catalysed by thyroid peroxidase: TPO.

Further reactions
  3,4-Dihydroxyphenylacetaldehyde => 3,4-Dihydroxyphenylacetate. 3,4-Dihydroxyphenylacetaldehyde + NAD+ + H2O <=> 3,4-Dihydroxyphenylacetate + NADH + H+ (R03300, EC 1.2.1.5). Catalysed by aldehyde dehydrogenase (NAD(P)+): 105577335, ALDH3B2 (105577337), ALDH3A1 (105593730).
  3,4-Dihydroxyphenylacetate => Homovanillate. S-Adenosyl-L-methionine + 3,4-Dihydroxyphenylacetate <=> S-Adenosyl-L-homocysteine + Homovanillate (R03304, EC 2.1.1.6). Catalysed by catechol O-methyltransferase: COMT (105601278).
  3,4-Dihydroxyphenylacetaldehyde => 3,4-Dihydroxyphenylacetate. 3,4-Dihydroxyphenylacetaldehyde + NADP+ + H2O <=> 3,4-Dihydroxyphenylacetate + NADPH + H+ (R03302, EC 1.2.1.5). Catalysed by aldehyde dehydrogenase (NAD(P)+): 105577335, ALDH3B2, ALDH3A1.
  L-Dopachrome <=> 5,6-Dihydroxyindole-2-carboxylate (R03673, EC 5.3.3.12). Catalysed by dopachrome tautomerase: DCT (105574488).
  5,6-Dihydroxyindole-2-carboxylate => 5,6-Indolequinone-2-carboxylic acid. 2 5,6-Dihydroxyindole-2-carboxylate + Oxygen <=> 2 5,6-Indolequinone-2-carboxylic acid + 2 H2O (R08965, EC 1.14.18.-). Catalysed by tyrosinase-related protein 1: TYRP1 (105584055).
  5,6-Dihydroxyindole => Indole-5,6-quinone. 2 5,6-Dihydroxyindole + Oxygen <=> 2 Indole-5,6-quinone + 2 H2O (R04884, EC 1.14.18.1). Catalysed by tyrosinase: TYR.
  L-Tyrosine => Tyramine. L-Tyrosine <=> Tyramine + CO2 (R00736, EC 4.1.1.28). Catalysed by aromatic-L-amino-acid/L-tryptophan decarboxylase: DDC.
  Tyramine => 4-Hydroxyphenylacetaldehyde. Tyramine + H2O + Oxygen <=> 4-Hydroxyphenylacetaldehyde + Ammonia + Hydrogen peroxide (R02382, EC 1.4.3.21, 1.4.3.4). Catalysed by monoamine oxidase: MAOB (105590551), 105590553; primary-amine oxidase: AOC3 (105579692), AOC2 (105579693).
  4-Hydroxyphenylacetaldehyde <=> 4-Hydroxyphenylacetate. 4-Hydroxyphenylacetaldehyde + NAD+ + H2O <=> 4-Hydroxyphenylacetate + NADH + H+ (R02695, EC 1.2.1.5). Catalysed by aldehyde dehydrogenase (NAD(P)+): 105577335, ALDH3B2, ALDH3A1.
  3-Fumarylpyruvate => Pyruvate + Fumarate. 3-Fumarylpyruvate + H2O <=> Fumarate + Pyruvate (R01085, EC 3.7.1.5). Catalysed by acylpyruvate hydrolase: FAHD1 (105573687).
  Gentisate aldehyde => 2,5-Dihydroxybenzoate. 2,5-Dihydroxybenzoate + Hydrogen peroxide <=> Gentisate aldehyde + Oxygen + H2O (R02657, EC 1.2.3.1). Catalysed by aldehyde oxidase: 105580017, 105580021, 105580200.
  4-Hydroxyphenylacetaldehyde <=> 4-Hydroxyphenylacetate. 4-Hydroxyphenylacetaldehyde + NADP+ + H2O <=> 4-Hydroxyphenylacetate + NADPH + H+ (R02697, EC 1.2.1.5). Catalysed by aldehyde dehydrogenase (NAD(P)+): 105577335, ALDH3B2, ALDH3A1.
  L-Tyrosine => Dopaquinone. 3,4-Dihydroxy-L-phenylalanine + L-Tyrosine + Oxygen <=> Dopaquinone + 3,4-Dihydroxy-L-phenylalanine + H2O (R02078, EC 1.14.18.1). Catalysed by tyrosinase: TYR.
  3-(4-Hydroxyphenyl)pyruvate <=> 2-Hydroxy-3-(4-hydroxyphenyl)propenoate (R03342, EC 5.3.2.1). Catalysed by phenylpyruvate tautomerase: MIF (105599382).
  Dopamine => 3,4-Dihydroxyphenylacetaldehyde. Dopamine + H2O + Oxygen <=> 3,4-Dihydroxyphenylacetaldehyde + Ammonia + Hydrogen peroxide (R04300, EC 1.4.3.21, 1.4.3.4). Catalysed by monoamine oxidase: MAOB, 105590553; primary-amine oxidase: AOC3, AOC2.
  Dopamine => 3-Methoxytyramine. S-Adenosyl-L-methionine + Dopamine <=> S-Adenosyl-L-homocysteine + 3-Methoxytyramine (R04301, EC 2.1.1.6). Catalysed by catechol O-methyltransferase: COMT.
  3-Methoxytyramine => 3-Methoxy-4-hydroxyphenylacetaldehyde. 3-Methoxytyramine + H2O + Oxygen <=> 3-Methoxy-4-hydroxyphenylacetaldehyde + Hydrogen peroxide + Ammonia (R04890, EC 1.4.3.4). Catalysed by monoamine oxidase: MAOB, 105590553.
  3-Methoxy-4-hydroxyphenylacetaldehyde => Homovanillate. 3-Methoxy-4-hydroxyphenylacetaldehyde + NAD+ + H2O <=> Homovanillate + NADH + H+ (R04888, EC 1.2.1.5). Catalysed by aldehyde dehydrogenase (NAD(P)+): 105577335, ALDH3B2, ALDH3A1.
  3-Methoxy-4-hydroxyphenylacetaldehyde => Homovanillate. 3-Methoxy-4-hydroxyphenylacetaldehyde + NADP+ + H2O <=> Homovanillate + NADPH + H+ (R04889, EC 1.2.1.5). Catalysed by aldehyde dehydrogenase (NAD(P)+): 105577335, ALDH3B2, ALDH3A1.
  L-Noradrenaline => 3,4-Dihydroxymandelaldehyde. L-Noradrenaline + H2O + Oxygen <=> 3,4-Dihydroxymandelaldehyde + Ammonia + Hydrogen peroxide (R02532, EC 1.4.3.4). Catalysed by monoamine oxidase: MAOB, 105590553.
  3,4-Dihydroxymandelaldehyde <=> 3,4-Dihydroxymandelate. 3,4-Dihydroxymandelaldehyde + NAD+ + H2O <=> 3,4-Dihydroxymandelate + NADH + H+ (R04882, EC 1.2.1.5). Catalysed by aldehyde dehydrogenase (NAD(P)+): 105577335, ALDH3B2, ALDH3A1.
  3,4-Dihydroxymandelate <=> 3-Methoxy-4-hydroxymandelate. S-Adenosyl-L-methionine + 3,4-Dihydroxymandelate <=> S-Adenosyl-L-homocysteine + 3-Methoxy-4-hydroxymandelate (R04887, EC 2.1.1.6). Catalysed by catechol O-methyltransferase: COMT.
  3,4-Dihydroxymandelaldehyde <=> 3,4-Dihydroxymandelate. 3,4-Dihydroxymandelaldehyde + NADP+ + H2O <=> 3,4-Dihydroxymandelate + NADPH + H+ (R04883, EC 1.2.1.5). Catalysed by aldehyde dehydrogenase (NAD(P)+): 105577335, ALDH3B2, ALDH3A1.
  L-Noradrenaline => L-Normetanephrine. S-Adenosyl-L-methionine + L-Noradrenaline <=> S-Adenosyl-L-homocysteine + L-Normetanephrine (R02534, EC 2.1.1.6). Catalysed by catechol O-methyltransferase: COMT.
  L-Normetanephrine => 3-Methoxy-4-hydroxyphenylglycolaldehyde. L-Normetanephrine + H2O + Oxygen <=> 3-Methoxy-4-hydroxyphenylglycolaldehyde + Ammonia + Hydrogen peroxide (R04893, EC 1.4.3.4). Catalysed by monoamine oxidase: MAOB, 105590553.
  3-Methoxy-4-hydroxyphenylglycolaldehyde => 3-Methoxy-4-hydroxymandelate. 3-Methoxy-4-hydroxyphenylglycolaldehyde + NAD+ + H2O <=> 3-Methoxy-4-hydroxymandelate + NADH + H+ (R04891, EC 1.2.1.5). Catalysed by aldehyde dehydrogenase (NAD(P)+): 105577335, ALDH3B2, ALDH3A1.
  3-Methoxy-4-hydroxyphenylglycolaldehyde => 3-Methoxy-4-hydroxymandelate. 3-Methoxy-4-hydroxyphenylglycolaldehyde + NADP+ + H2O <=> 3-Methoxy-4-hydroxymandelate + NADPH + H+ (R04892, EC 1.2.1.5). Catalysed by aldehyde dehydrogenase (NAD(P)+): 105577335, ALDH3B2, ALDH3A1.
  L-Adrenaline => 3,4-Dihydroxymandelaldehyde. L-Adrenaline + H2O + Oxygen <=> 3,4-Dihydroxymandelaldehyde + Methylamine + Hydrogen peroxide (R02919, EC 1.4.3.4). Catalysed by monoamine oxidase: MAOB, 105590553.
  L-Adrenaline => L-Metanephrine. S-Adenosyl-L-methionine + L-Adrenaline <=> S-Adenosyl-L-homocysteine + L-Metanephrine (R02920, EC 2.1.1.6). Catalysed by catechol O-methyltransferase: COMT.
  L-Metanephrine => 3-Methoxy-4-hydroxyphenylglycolaldehyde. L-Metanephrine + H2O + Oxygen <=> 3-Methoxy-4-hydroxyphenylglycolaldehyde + Hydrogen peroxide + Methylamine (R04894, EC 1.4.3.4). Catalysed by monoamine oxidase: MAOB, 105590553.
  3,4-Dihydroxyphenylethyleneglycol <=> 3,4-Dihydroxymandelaldehyde. 3,4-Dihydroxyphenylethyleneglycol + NAD+ <=> 3,4-Dihydroxymandelaldehyde + NADH + H+ (R04880, EC 1.1.1.1). Catalysed by S-(hydroxymethyl)glutathione dehydrogenase / alcohol dehydrogenase: ADH5 (105571347); alcohol dehydrogenase 1/7: 105571350, 105571351, ADH7 (105571352), 105571524, 105571525; alcohol dehydrogenase 6: ADH6 (105571348); alcohol dehydrogenase 4: ADH4 (105571346).
  3,4-Dihydroxyphenylethyleneglycol => 3-Methoxy-4-hydroxyphenylethyleneglycol. S-Adenosyl-L-methionine + 3,4-Dihydroxyphenylethyleneglycol <=> S-Adenosyl-L-homocysteine + 3-Methoxy-4-hydroxyphenylethyleneglycol (R04881, EC 2.1.1.6). Catalysed by catechol O-methyltransferase: COMT.

Modules complete in this genome
  Thyroid hormone biosynthesis, tyrosine => triiodothyronine/thyroxine (M00043)
  Catecholamine biosynthesis, tyrosine => dopamine => noradrenaline => adrenaline (M00042)
  Tyrosine degradation, tyrosine => homogentisate (M00044)
